Fatty acid biosynthesis in unclassified Lachnospiraceae (metagenomic species pangenome msp_1656)
Subsystem of Gut microbiome atlas model msp_1656, a genome-scale metabolic model of unclassified Lachnospiraceae (metagenomic species pangenome msp_1656). It holds 25 reactions.
The model file names no subsystems; reactions are grouped by the subsystem or pathway that their identifiers have in BiGG, VMH, KEGG or MetaCyc, so a group may be only a fragment of its pathway.

- ATP + Acetyl-CoA + H2CO3 ⇌ ADP + Phosphate + H+ + Malonyl-CoA in the cytosol. Acetyl-CoA:carbon-dioxide ligase (ADP-forming) (EC 6.4.1.2), no gene assigned.
- ATP + CoA + H+ + Palmitate → PPi + AMP + Palmitoyl-CoA in the cytosol. Palmitate:CoA ligase (AMP-forming) (EC 6.2.1.3), no gene assigned.
- NADH + H+ + But-2-enoyl-[acyl-carrier protein] → NAD + Butyryl-ACP in the cytosol. Butyryl-[acyl-carrier protein]:malonyl-CoA (EC 1.3.1.9, 2.3.1.86), no gene assigned.
- H+ + Butyryl-ACP + Malonyl-acyl-carrierprotein- → CO2 + 3-Oxohexanoyl-[acp] + ACP in the cytosol. butyryl-[acyl-carrier protein]:malonyl-[acyl-carrier-protein] (EC 2.3.1.41, 2.3.1.85, 2.3.1.86, 2.3.1.179, 2.3.1.180), no gene assigned.
- NADPH + H+ + 3-Oxohexanoyl-[acp] → NADP + D-3-Hydroxyhexanoyl-[acp] in the cytosol. (3R)-3-Hydroxyhexanoyl-[acyl-carrier-protein]:NADP+ oxidoreductase (EC 1.1.1.100, 2.3.1.85, 2.3.1.86), no gene assigned.
- NADH + H+ + (2E)-Tetradecenoyl-[acp] → NAD + Myristoyl-ACP in the cytosol. Tetradecanoyl-[acyl-carrier protein]:malonyl-CoA (EC 1.3.1.9, 2.3.1.86), no gene assigned.
- H+ + Myristoyl-ACP + Malonyl-acyl-carrierprotein- → CO2 + 3-oxohexadecanoyl-acp + ACP in the cytosol. Tetradecanoyl-[acyl-carrier protein]:malonyl-[acyl-carrier-protein] (EC 2.3.1.41, 2.3.1.85, 2.3.1.86, 2.3.1.179, 2.3.1.180), no gene assigned.
- NADPH + H+ + 3-oxohexadecanoyl-acp → NADP + R-3-hydroxypalmitoyl-acyl-carrierprotein- in the cytosol. (3R)-3-Hydroxypalmitoyl-[acyl-carrier-protein]:NADP+ oxidoreductase (EC 1.1.1.100, 2.3.1.85, 2.3.1.86), no gene assigned.
- NADH + H+ + (2E)-Dodecenoyl-[acp] → NAD + Dodecanoyl-ACP in the cytosol. Dodecanoyl-[acyl-carrier protein]:malonyl-CoA (EC 1.3.1.9, 2.3.1.86), no gene assigned.
- H+ + Dodecanoyl-ACP + Malonyl-acyl-carrierprotein- → CO2 + 3-oxotetradecanoyl-acp + ACP in the cytosol. dodecanoyl-[acyl-carrier-protein]:malonyl-[acyl-carrier-protein] (EC 2.3.1.41, 2.3.1.85, 2.3.1.86, 2.3.1.179, 2.3.1.180), no gene assigned.
- NADPH + H+ + 3-oxotetradecanoyl-acp → NADP + HMA in the cytosol. (3R)-3-Hydroxytetradecanoyl-[acyl-carrier-protein]:NADP+ (EC 1.1.1.100, 2.3.1.85, 2.3.1.86), no gene assigned.
- NADH + H+ + (2E)-Octenoyl-[acp] → NAD + Octanoyl-ACP in the cytosol. Octanoyl-[acyl-carrier protein]:malonyl-CoA (EC 1.3.1.9, 2.3.1.86), no gene assigned.
- H+ + Octanoyl-ACP + Malonyl-acyl-carrierprotein- → CO2 + 3-oxodecanoyl-acp + ACP in the cytosol. Octanoyl-[acyl-carrier protein]:malonyl-[acyl-carrier-protein] (EC 2.3.1.41, 2.3.1.85, 2.3.1.86, 2.3.1.179, 2.3.1.180), no gene assigned.
- NADPH + H+ + 3-oxodecanoyl-acp → NADP + (R)-3-Hydroxydecanoyl-[acyl-carrier protein] in the cytosol. (3R)-3-Hydroxydecanoyl-[acyl-carrier-protein]:NADP+ oxidoreductase (EC 1.1.1.100, 2.3.1.85, 2.3.1.86), no gene assigned.
- NADH + H+ + (2E)-Hexenoyl-[acp] → NAD + Hexanoyl-ACP in the cytosol. Hexanoyl-[acyl-carrier protein]:malonyl-CoA (EC 1.3.1.9, 2.3.1.86), no gene assigned.
- H+ + Hexanoyl-ACP + Malonyl-acyl-carrierprotein- → CO2 + 3-oxooctanoyl-acp + ACP in the cytosol. hexanoyl-[acyl-carrier protein]:malonyl-[acyl-carrier-protein] (EC 2.3.1.41, 2.3.1.85, 2.3.1.86, 2.3.1.179, 2.3.1.180), no gene assigned.
- NADPH + H+ + 3-oxooctanoyl-acp → NADP + (R)-3-Hydroxyoctanoyl-[acyl-carrier protein] in the cytosol. (3R)-3-Hydroxyoctanoyl-[acyl-carrier-protein]:NADP+ oxidoreductase (EC 1.1.1.100, 2.3.1.85, 2.3.1.86), no gene assigned.
- NADH + H+ + (2E)-Decenoyl-[acp] → NAD + Decanoyl-ACP in the cytosol. Decanoyl-[acyl-carrier protein]:malonyl-CoA (EC 1.3.1.9, 2.3.1.86), no gene assigned.
- H+ + Decanoyl-ACP + Malonyl-acyl-carrierprotein- → CO2 + 3-oxododecanoyl-acp + ACP in the cytosol. Decanoyl-[acyl-carrier protein]:malonyl-[acyl-carrier-protein] (EC 2.3.1.41, 2.3.1.85, 2.3.1.86, 2.3.1.179, 2.3.1.180), no gene assigned.
- NADPH + H+ + 3-oxododecanoyl-acp → NADP + D-3-Hydroxydodecanoyl-[acp] in the cytosol. (3R)-3-Hydroxydodecanoyl-[acyl-carrier-protein]:NADP+ oxidoreductase (EC 1.1.1.100, 2.3.1.85, 2.3.1.86), no gene assigned.
- NADH + H+ + (2E)-Hexadecenoyl-[acp] → NAD + hexadecanoyl-acp in the cytosol. Hexadecanoyl-[acyl-carrier protein]:malonyl-CoA (EC 1.3.1.9, 2.3.1.86), no gene assigned.
- NADP + (R)-3-Hydroxybutanoyl-[acyl-carrier protein] ⇌ NADPH + H+ + Acetoacetyl-ACP in the cytosol. (3R)-3-Hydroxybutanoyl-[acyl-carrier protein]:NADP+ oxidoreductase (EC 1.1.1.100, 2.3.1.85, 2.3.1.86), no gene assigned.
- H+ + Malonyl-acyl-carrierprotein- + Acetyl-ACP → CO2 + Acetoacetyl-ACP + ACP in the cytosol. Acyl-[acyl-carrier-protein]:malonyl-[acyl-carrier-protein] (EC 2.3.1.41, 2.3.1.85, 2.3.1.86, 2.3.1.179, 2.3.1.180), no gene assigned.
- NADPH + H+ + 3-Oxostearoyl-[acp] → NADP + 3-Hydroxystearoyl-[acp] in the cytosol. 3oxoacyl-acp reductase (c18:0) (EC 1.1.1.100), no gene assigned.
- NADH + H+ + (2E)-Octadecenoyl-[acp] → NAD + Stearoyl-[acyl-carrier protein] in the cytosol. rxn07579 (EC 1.3.1.-), no gene assigned.